Complex: Predicted complex ATAD5-CDC6-CHTF18-CHTF8 and others
Organism: Homo sapiens
Complex Portal accession: CPX-17722

Components:
1. RAD17 (Cell cycle checkpoint protein RAD17, UniProt O75943)
2. CHTF8 (Chromosome transmission fidelity protein 8 homolog, UniProt P0CG13)
3. RFC4 (Replication factor C subunit 4, UniProt P35249)
4. RFC2 (Replication factor C subunit 2, UniProt P35250)
5. RFC5 (Replication factor C subunit 5, UniProt P40937)
6. RFC3 (Replication factor C subunit 3, UniProt P40938)
7. CHTF18 (Chromosome transmission fidelity protein 18 homolog, UniProt Q8WVB6)
8. ATAD5 (ATPase family AAA domain-containing protein 5, UniProt Q96QE3)
9. CDC6 (DNA replication factor CDC6, UniProt Q99741)
10. DSCC1 (Sister chromatid cohesion protein DCC1, UniProt Q9BVC3)

hu.MAP: huMAP3_08854.1
Evidence: machine learning method evidence used in automatic assertion (ECO:0008004)